One subsystem of Gut microbiome atlas model msp_1948, a genome-scale metabolic model of Faecalicatena orotica (metagenomic species pangenome msp_1948): 7 reactions.
The model file names no subsystems; reactions are grouped by the subsystem or pathway that their identifiers have in BiGG, VMH, KEGG or MetaCyc, so a group may be only a fragment of its pathway.

- ATP + L-Alanine + H+ + tRNA(Ala) → PPi + AMP + L-Alanyl-tRNA in the cytosol. L-Alanine:tRNA(Ala) ligase (AMP-forming) (EC 6.1.1.7), no gene assigned.
- ATP + H+ + L-Cysteine + tRNA(Cys) → PPi + AMP + L-Cysteinyl-tRNA(Cys) in the cytosol. L-Cysteine:tRNA(Cys) ligase (AMP-forming) (EC 6.1.1.16), no gene assigned.
- ATP + Glycine + H+ + tRNA(Gly) → PPi + AMP + Glycyl-tRNA(Gly) in the cytosol. Glycine:tRNA(Gly) ligase (AMP-forming) (EC 6.1.1.14), no gene assigned.
- ATP + H+ + L-Histidine + tRNA(His) → PPi + AMP + L-Histidyl-tRNA(His) in the cytosol. L-Histidine:tRNA(His) ligase (AMP-forming) (EC 6.1.1.21), no gene assigned.
- ATP + H+ + L-Leucine + tRNA(Leu) → PPi + AMP + L-Leucyl-tRNA in the cytosol. L-Leucine:tRNA(Leu) ligase (AMP-forming) (EC 6.1.1.4), no gene assigned.
- ATP + L-Phenylalanine + H+ + tRNA(Phe) → PPi + AMP + L-Phenylalanyl-tRNA(Phe) in the cytosol. L-Phenylalanine:tRNA(Ala) ligase (AMP-forming) (EC 6.1.1.20), no gene assigned.
- ATP + L-Aspartate + H+ + tRNA(Asp) → PPi + AMP + L-Aspartyl-tRNA(Asp) in the cytosol. L-Aspartate:tRNA(Asp) ligase (AMP-forming) (EC 6.1.1.12, 6.1.1.23), no gene assigned.

Subsystem: Aminoacyl-tRNA biosynthesis